1-deoxy-D-xylulose 5-phosphate biosynthesis in Microbacterium oryzae

Class: Metabolic intermediate biosynthesis. Proteins placed by automatic annotation (unreviewed entries).

Sub-pathway: 1-deoxy-D-xylulose 5-phosphate from D-glyceraldehyde 3-phosphate and pyruvate
Step 1 of 1: 1-deoxy-D-xylulose-5-phosphate synthase (EC 2.2.1.7). Genes: dxs (D7D94_02165, A0A6I6E5M6)
  D-glyceraldehyde 3-phosphate + pyruvate + H(+) = 1-deoxy-D-xylulose 5-phosphate + CO2 [RHEA:12605]
